Pathway: Pantothenate and CoA biosynthesis - Ruoffia tabacinasalis
KEGG pathway rtf00770
Organism: Ruoffia tabacinasalis (Prokaryotes > Bacteria > Bacilli > Ruoffia)
Derived from the reference map by orthology, which does not show that the pathway is active here.
Only part of this genome's gene assignments is listed here.
Class: Metabolism > Metabolism of cofactors and vitamins

## Coenzyme A biosynthesis, pantothenate => CoA (module M00120, complete in this genome)
1. Pantothenate => D-4'-Phosphopantothenate. ATP + Pantothenate <=> ADP + D-4'-Phosphopantothenate (R03018, EC 2.7.1.33). Catalysed by type I pantothenate kinase: coaA (VQP54_04230).
2. D-4'-Phosphopantothenate => (R)-4'-Phosphopantothenoyl-L-cysteine. Reaction R04230 or R04231.
3. (R)-4'-Phosphopantothenoyl-L-cysteine => Pantetheine 4'-phosphate. Reaction R03269.
4. Pantetheine 4'-phosphate <=> Dephospho-CoA. ATP + Pantetheine 4'-phosphate <=> Diphosphate + Dephospho-CoA (R03035, EC 2.7.7.3). Catalysed by pantetheine-phosphate adenylyltransferase: coaD (VQP54_11785).
5. Dephospho-CoA => CoA. ATP + Dephospho-CoA <=> ADP + CoA (R00130, EC 2.7.1.24). Catalysed by dephospho-CoA kinase: coaE (VQP54_10850).

## Further reactions
  L-Valine <=> 3-Methyl-2-oxobutanoic acid. L-Valine + 2-Oxoglutarate <=> 3-Methyl-2-oxobutanoic acid + L-Glutamate (R01214, EC 2.6.1.42). Catalysed by branched-chain amino acid aminotransferase: VQP54_04070.
  3-Aminopropanal => beta-Alanine. 3-Aminopropanal + NAD+ + H2O <=> beta-Alanine + NADH + H+ (R00904, EC 1.2.1.3). Catalysed by aldehyde dehydrogenase (NAD+): VQP54_10425.
  CoA + Apo-[acyl-carrier protein] => Acyl-carrier protein + Adenosine 3',5'-bisphosphate. CoA + Apo-[acyl-carrier protein] <=> Adenosine 3',5'-bisphosphate + Acyl-carrier protein (R01625, EC 2.7.8.7). Catalysed by holo-[acyl-carrier protein] synthase: acpS (VQP54_07725).
  Pyruvate => (S)-2-Acetolactate. (S)-2-Acetolactate + CO2 <=> 2 Pyruvate (R00226, EC 2.2.1.6). Catalysed by acetolactate synthase I/II/III large subunit: ilvB (VQP54_08035); acetolactate synthase I/III small subunit: ilvN (VQP54_08040).
  (S)-2-Acetolactate => (R)-2,3-Dihydroxy-3-methylbutanoate. (R)-2,3-Dihydroxy-3-methylbutanoate + NADP+ <=> (S)-2-Acetolactate + NADPH + H+ (R04439, EC 1.1.1.86). Catalysed by ketol-acid reductoisomerase: ilvC (VQP54_08045).
  (R)-2,3-Dihydroxy-3-methylbutanoate => 3-Methyl-2-oxobutanoic acid. (R)-2,3-Dihydroxy-3-methylbutanoate <=> 3-Methyl-2-oxobutanoic acid + H2O (R04441, EC 4.2.1.9). Catalysed by dihydroxy-acid dehydratase: ilvD (VQP54_08030).
  Pantetheine => Pantetheine 4'-phosphate. ATP + Pantetheine <=> ADP + Pantetheine 4'-phosphate (R02971, EC 2.7.1.33). Catalysed by type I pantothenate kinase: coaA.
  N-((R)-Pantothenoyl)-L-cysteine => (R)-4'-Phosphopantothenoyl-L-cysteine. ATP + N-((R)-Pantothenoyl)-L-cysteine <=> ADP + (R)-4'-Phosphopantothenoyl-L-cysteine (R04391, EC 2.7.1.33). Catalysed by type I pantothenate kinase: coaA.

## Modules complete in this genome
  Valine/isoleucine biosynthesis, pyruvate => valine / 2-oxobutanoate => isoleucine (M00019)
  Coenzyme A biosynthesis, pantothenate => CoA (M00120)
